Pathway: Purine metabolism - Leminorella richardii
KEGG pathway lri00230
Organism: Leminorella richardii (Prokaryotes > Bacteria > Enterobacteria > Leminorella)
The steps and any description are KEGG's general ones. This genome's genes are matched to them by orthology.
Class: Metabolism > Nucleotide metabolism

[De novo purine biosynthesis, PRPP + glutamine => IMP (module M00048, complete in this genome)]
1. 5-Phospho-alpha-D-ribose 1-diphosphate + L-Glutamine => 5-Phosphoribosylamine. 5-Phosphoribosylamine + Diphosphate + L-Glutamate <=> L-Glutamine + 5-Phospho-alpha-D-ribose 1-diphosphate + H2O (R01072, EC 2.4.2.14). Catalysed by amidophosphoribosyltransferase: purF (NCTC12151_02320).
2. 5-Phosphoribosylamine => 5'-Phosphoribosylglycinamide. ATP + 5-Phosphoribosylamine + Glycine <=> ADP + Orthophosphate + 5'-Phosphoribosylglycinamide (R04144, EC 6.3.4.13). Catalysed by phosphoribosylamine---glycine ligase: purD (NCTC12151_00420).
3. 5'-Phosphoribosylglycinamide => 5'-Phosphoribosyl-N-formylglycinamide. 10-Formyltetrahydrofolate + 5'-Phosphoribosylglycinamide <=> Tetrahydrofolate + 5'-Phosphoribosyl-N-formylglycinamide (R04325, EC 2.1.2.2). Catalysed by phosphoribosylglycinamide formyltransferase 1: purN (NCTC12151_00967).
4. 5'-Phosphoribosyl-N-formylglycinamide => 2-(Formamido)-N1-(5'-phosphoribosyl)acetamidine. ATP + 5'-Phosphoribosyl-N-formylglycinamide + L-Glutamine + H2O <=> ADP + Orthophosphate + 2-(Formamido)-N1-(5'-phosphoribosyl)acetamidine + L-Glutamate (R04463, EC 6.3.5.3). Catalysed by phosphoribosylformylglycinamidine synthase: purL (NCTC12151_00847).
5. 2-(Formamido)-N1-(5'-phosphoribosyl)acetamidine => Aminoimidazole ribotide. ATP + 2-(Formamido)-N1-(5'-phosphoribosyl)acetamidine <=> ADP + Orthophosphate + Aminoimidazole ribotide (R04208, EC 6.3.3.1). Catalysed by phosphoribosylformylglycinamidine cyclo-ligase: purM (NCTC12151_00968).
6. Aminoimidazole ribotide => 5-Carboxyamino-1-(5-phospho-D-ribosyl)imidazole. ATP + Aminoimidazole ribotide + HCO3- <=> ADP + Orthophosphate + 5-Carboxyamino-1-(5-phospho-D-ribosyl)imidazole (R07404, EC 6.3.4.18). Catalysed by 5-(carboxyamino)imidazole ribonucleotide synthase: purK_1 (NCTC12151_02296).
7. 5-Carboxyamino-1-(5-phospho-D-ribosyl)imidazole <=> 1-(5-Phospho-D-ribosyl)-5-amino-4-imidazolecarboxylate (R07405, EC 5.4.99.18). Catalysed by 5-(carboxyamino)imidazole ribonucleotide mutase: purE (NCTC12151_02295).
8. 1-(5-Phospho-D-ribosyl)-5-amino-4-imidazolecarboxylate <=> 1-(5'-Phosphoribosyl)-5-amino-4-(N-succinocarboxamide)-imidazole. ATP + 1-(5-Phospho-D-ribosyl)-5-amino-4-imidazolecarboxylate + L-Aspartate <=> ADP + Orthophosphate + 1-(5'-Phosphoribosyl)-5-amino-4-(N-succinocarboxamide)-imidazole (R04591, EC 6.3.2.6). Catalysed by phosphoribosylaminoimidazole-succinocarboxamide synthase: purC (NCTC12151_00984).
9. 1-(5'-Phosphoribosyl)-5-amino-4-(N-succinocarboxamide)-imidazole <=> 1-(5'-Phosphoribosyl)-5-amino-4-imidazolecarboxamide. 1-(5'-Phosphoribosyl)-5-amino-4-(N-succinocarboxamide)-imidazole <=> Fumarate + 1-(5'-Phosphoribosyl)-5-amino-4-imidazolecarboxamide (R04559, EC 4.3.2.2). Catalysed by adenylosuccinate lyase: purB (NCTC12151_01535).
10. 1-(5'-Phosphoribosyl)-5-amino-4-imidazolecarboxamide => 1-(5'-Phosphoribosyl)-5-formamido-4-imidazolecarboxamide. 10-Formyltetrahydrofolate + 1-(5'-Phosphoribosyl)-5-amino-4-imidazolecarboxamide <=> Tetrahydrofolate + 1-(5'-Phosphoribosyl)-5-formamido-4-imidazolecarboxamide (R04560, EC 2.1.2.3). Catalysed by phosphoribosylaminoimidazolecarboxamide formyltransferase / IMP cyclohydrolase: purH (NCTC12151_00421).
11. 1-(5'-Phosphoribosyl)-5-formamido-4-imidazolecarboxamide <=> IMP. IMP + H2O <=> 1-(5'-Phosphoribosyl)-5-formamido-4-imidazolecarboxamide (R01127, EC 3.5.4.10). Catalysed by phosphoribosylaminoimidazolecarboxamide formyltransferase / IMP cyclohydrolase: purH.

[Guanine ribonucleotide biosynthesis, IMP => GDP,GTP (module M00050, complete in this genome)]
1. IMP => Xanthosine 5'-phosphate. IMP + NAD+ + H2O <=> Xanthosine 5'-phosphate + NADH + H+ (R01130, EC 1.1.1.205). Catalysed by IMP dehydrogenase: guaB (NCTC12151_00892).
2. Xanthosine 5'-phosphate => GMP. ATP + Xanthosine 5'-phosphate + Ammonia <=> AMP + Diphosphate + GMP (R01230, EC 6.3.5.2). Catalysed by GMP synthase (glutamine-hydrolysing): guaA (NCTC12151_00893). Alternatively: ATP + Xanthosine 5'-phosphate + L-Glutamine + H2O <=> AMP + Diphosphate + GMP + L-Glutamate (R01231, EC 6.3.5.2). Catalysed by GMP synthase (glutamine-hydrolysing): guaA.
3. GMP <=> GDP. ATP + GMP <=> ADP + GDP (R00332, EC 2.7.4.8). Catalysed by guanylate kinase: gmk (NCTC12151_00059).
4. GDP <=> GTP. ATP + GDP <=> ADP + GTP (R00330, EC 2.7.4.6). Catalysed by nucleoside-diphosphate kinase: ndk (NCTC12151_00879).

[Adenine ribonucleotide biosynthesis, IMP => ADP,ATP (module M00049, complete in this genome)]
1. IMP => N6-(1,2-Dicarboxyethyl)-AMP. GTP + IMP + L-Aspartate <=> GDP + Orthophosphate + N6-(1,2-Dicarboxyethyl)-AMP (R01135, EC 6.3.4.4). Catalysed by adenylosuccinate synthase: purA (NCTC12151_03108).
2. N6-(1,2-Dicarboxyethyl)-AMP => AMP. N6-(1,2-Dicarboxyethyl)-AMP <=> Fumarate + AMP (R01083, EC 4.3.2.2). Catalysed by adenylosuccinate lyase: purB.
3. AMP <=> ADP. ATP + AMP <=> 2 ADP (R00127, EC 2.7.4.3). Catalysed by adenylate kinase: adk (NCTC12151_01193).
4. ADP <=> ATP. ATP + NDP <=> ADP + Nucleoside triphosphate (R00331, EC 2.7.4.6). Catalysed by nucleoside-diphosphate kinase: ndk.

[Deoxyribonucleotide biosynthesis, ADP/GDP/CDP/UDP => dATP/dGTP/dCTP/dUTP (module M00053, complete in this genome)]
1. ADP => dADP. dADP + Thioredoxin disulfide + H2O <=> Thioredoxin + ADP (R02017, EC 1.17.4.1). Catalysed by ribonucleoside-diphosphate reductase alpha chain: nrdA (NCTC12151_01295); ribonucleoside-diphosphate reductase beta chain: nrdB (NCTC12151_01294).
2. dADP <=> dATP. ATP + dADP <=> ADP + dATP (R01137, EC 2.7.4.6). Catalysed by nucleoside-diphosphate kinase: ndk.
3. New starting compound: GDP => dGDP. dGDP + Thioredoxin disulfide + H2O <=> GDP + Thioredoxin (R02019, EC 1.17.4.1). Catalysed by ribonucleoside-diphosphate reductase alpha chain: nrdA; ribonucleoside-diphosphate reductase beta chain: nrdB.
4. dGDP <=> dGTP. ATP + dGDP <=> ADP + dGTP (R01857, EC 2.7.4.6). Catalysed by nucleoside-diphosphate kinase: ndk.
5. New starting compound: CDP => dCDP. dCDP + Thioredoxin disulfide + H2O <=> Thioredoxin + CDP (R02024, EC 1.17.4.1). Catalysed by ribonucleoside-diphosphate reductase alpha chain: nrdA; ribonucleoside-diphosphate reductase beta chain: nrdB.
6. dCDP => dCTP. ATP + dCDP <=> ADP + dCTP (R02326, EC 2.7.4.6). Catalysed by nucleoside-diphosphate kinase: ndk.
7. New starting compound: UDP => dUDP. dUDP + Thioredoxin disulfide + H2O <=> Thioredoxin + UDP (R02018, EC 1.17.4.1). Catalysed by ribonucleoside-diphosphate reductase alpha chain: nrdA; ribonucleoside-diphosphate reductase beta chain: nrdB.
8. dUDP => dUTP. ATP + dUDP <=> ADP + dUTP (R02331, EC 2.7.4.6). Catalysed by nucleoside-diphosphate kinase: ndk.

[Adenine ribonucleotide degradation, AMP => Urate (module M00958, partly present)]
1. AMP => IMP. Reaction R00181. No gene is listed for this step.
2. IMP => Inosine. IMP + H2O <=> Inosine + Orthophosphate (R01126, EC 3.1.3.5). Catalysed by 5'/3'-nucleotidase: surE_1 (NCTC12151_01114), surE_2 (NCTC12151_02064).
3. From the substrate of step 1: AMP => Adenosine. AMP + H2O <=> Adenosine + Orthophosphate (R00183, EC 3.1.3.5). Catalysed by 5'/3'-nucleotidase: surE_1, surE_2.
4. Adenosine => Inosine. Adenosine + H2O <=> Inosine + Ammonia (R01560, EC 3.5.4.4). Catalysed by purine-nucleoside/S-methyl-5'-thioadenosine phosphorylase / adenosine deaminase: yfiH (NCTC12151_01075).
5. Inosine <=> Hypoxanthine. Inosine + Orthophosphate <=> Hypoxanthine + alpha-D-Ribose 1-phosphate (R01863, EC 2.4.2.1). Catalysed by purine-nucleoside phosphorylase: xapA (NCTC12151_02568); purine-nucleoside/S-methyl-5'-thioadenosine phosphorylase / adenosine deaminase: yfiH; purine/pyrimidine-nucleoside phosphorylase: NCTC12151_01879.
6. Hypoxanthine => Xanthine. Reaction R01768 or R01769. No gene is listed for this step.
7. Xanthine => Urate. Reaction R02103 or R02107. No gene is listed for this step.

[Guanine ribonucleotide degradation, GMP => Urate (module M00959, partly present)]
1. GMP => Guanosine. GMP + H2O <=> Guanosine + Orthophosphate (R01227, EC 3.1.3.5). Catalysed by 5'/3'-nucleotidase: surE_1, surE_2.
2. Guanosine <=> Guanine. Guanosine + Orthophosphate <=> Guanine + alpha-D-Ribose 1-phosphate (R02147, EC 2.4.2.1). Catalysed by purine-nucleoside phosphorylase: xapA; purine-nucleoside/S-methyl-5'-thioadenosine phosphorylase / adenosine deaminase: yfiH; purine/pyrimidine-nucleoside phosphorylase: NCTC12151_01879.
3. Guanine => Xanthine. Reaction R01676. No gene is listed for this step.
4. Xanthine => Urate. Reaction R02103 or R02107. No gene is listed for this step.

[Further reactions]
D-Ribose 5-phosphate => 5-Phospho-alpha-D-ribose 1-diphosphate. ATP + D-Ribose 5-phosphate <=> AMP + 5-Phospho-alpha-D-ribose 1-diphosphate (R01049, EC 2.7.6.1). Catalysed by ribose-phosphate pyrophosphokinase: prs (NCTC12151_02043).
1-(5'-Phosphoribosyl)-5-amino-4-imidazolecarboxamide <=> 5-Amino-4-imidazolecarboxyamide. 1-(5'-Phosphoribosyl)-5-amino-4-imidazolecarboxamide + Diphosphate <=> 5-Amino-4-imidazolecarboxyamide + 5-Phospho-alpha-D-ribose 1-diphosphate (R04378, EC 2.4.2.7). Catalysed by adenine phosphoribosyltransferase: apt (NCTC12151_01188).
AMP => Adenine. AMP + H2O <=> Adenine + D-Ribose 5-phosphate (R00182, EC 3.2.2.4). Catalysed by AMP nucleosidase: amn (NCTC12151_01742); pyrimidine/purine-5'-nucleotide nucleosidase: ygdH (NCTC12151_00696).
Adenine => Hypoxanthine. Adenine + H2O <=> Hypoxanthine + Ammonia (R01244, EC 3.5.4.2). Catalysed by adenine deaminase: adeC_2 (NCTC12151_01588), adeC_3 (NCTC12151_01589), ade2 (NCTC12151_03460).
Hypoxanthine => IMP. IMP + Diphosphate <=> Hypoxanthine + 5-Phospho-alpha-D-ribose 1-diphosphate (R01132, EC 2.4.2.8). Catalysed by hypoxanthine phosphoribosyltransferase: hpt (NCTC12151_00931).
Adenine <=> Deoxyadenosine. Deoxyadenosine + Orthophosphate <=> Adenine + 2-Deoxy-D-ribose 1-phosphate (R02557, EC 2.4.2.1). Catalysed by purine-nucleoside phosphorylase: xapA.
dAMP <=> dADP. ATP + dAMP <=> ADP + dADP (R01547, EC 2.7.4.3). Catalysed by adenylate kinase: adk.
dAMP <=> Deoxyadenosine. dAMP + H2O <=> Deoxyadenosine + Orthophosphate (R02088, EC 3.1.3.5, 3.1.3.89). Catalysed by 5'/3'-nucleotidase: surE_1, surE_2; 5'-deoxynucleotidase: yfbR (NCTC12151_01240).
Deoxyinosine <=> Hypoxanthine. Deoxyinosine + Orthophosphate <=> Hypoxanthine + 2-Deoxy-D-ribose 1-phosphate (R02748, EC 2.4.2.1). Catalysed by purine-nucleoside phosphorylase: xapA.
AMP <=> Adenine. AMP + Diphosphate <=> Adenine + 5-Phospho-alpha-D-ribose 1-diphosphate (R00190, EC 2.4.2.7). Catalysed by adenine phosphoribosyltransferase: apt.
Inosine => Hypoxanthine. Inosine + H2O <=> Hypoxanthine + D-Ribose (R01770, EC 3.2.2.2). Catalysed by inosine/uridine nucleosidase: rihA_2 (NCTC12151_01619).
Adenosine <=> Adenine. Adenosine + Orthophosphate <=> Adenine + alpha-D-Ribose 1-phosphate (R01561, EC 2.4.2.1). Catalysed by purine-nucleoside phosphorylase: xapA; purine-nucleoside/S-methyl-5'-thioadenosine phosphorylase / adenosine deaminase: yfiH; purine/pyrimidine-nucleoside phosphorylase: NCTC12151_01879.
Xanthine => Xanthosine 5'-phosphate. Xanthosine 5'-phosphate + Diphosphate <=> Xanthine + 5-Phospho-alpha-D-ribose 1-diphosphate (R02142, EC 2.4.2.22, 2.4.2.8). Catalysed by hypoxanthine phosphoribosyltransferase: hpt; xanthine phosphoribosyltransferase: gpt (NCTC12151_01102).
Xanthosine 5'-phosphate => Xanthosine. Xanthosine 5'-phosphate + H2O <=> Xanthosine + Orthophosphate (R02719, EC 3.1.3.5). Catalysed by 5'/3'-nucleotidase: surE_1, surE_2.
Xanthosine <=> Xanthine. Xanthosine + Orthophosphate <=> Xanthine + alpha-D-Ribose 1-phosphate (R02297, EC 2.4.2.1). Catalysed by purine-nucleoside phosphorylase: xapA; purine/pyrimidine-nucleoside phosphorylase: NCTC12151_01879.
Urea => HCO3- + Ammonia. Urea + 2 H2O <=> HCO3- + 2 Ammonia (R13420, EC 3.5.1.5). Catalysed by urease subunit gamma: fadL_2 (NCTC12151_01146).
(S)-Ureidoglycolate => Oxalureate. (S)-Ureidoglycolate + NAD+ <=> Oxalureate + NADH + H+ (R02935, EC 1.1.1.350). Catalysed by ureidoglycolate dehydrogenase (NAD+): allD (NCTC12151_02780).
Oxalureate => Oxamate + Carbamoyl phosphate. Carbamoyl phosphate + Oxamate <=> Orthophosphate + Oxalureate (R02937, EC 2.1.3.5). Catalysed by oxamate carbamoyltransferase subunit AllF: fdrA_1 (NCTC12151_01412), fdrA_2 (NCTC12151_02779); oxamate carbamoyltransferase subunit AllG: NCTC12151_02778; oxamate carbamoyltransferase subunit AllH: NCTC12151_02782.
Carbamoyl phosphate => HCO3- + Ammonia. ATP + Ammonia + HCO3- <=> ADP + Carbamoyl phosphate + H2O (R00150, EC 2.7.2.2). Catalysed by carbamate kinase: arcC1 (NCTC12151_01410), arcC2 (NCTC12151_02777).
(S)-Ureidoglycolate => Oxalureate. (S)-Ureidoglycolate + NADP+ <=> Oxalureate + NADPH + H+ (R02936, EC 1.1.1.154). Catalysed by ureidoglycolate dehydrogenase (NAD+): allD.
P1,P4-Bis(5'-adenosyl)tetraphosphate => ADP. P1,P4-Bis(5'-adenosyl)tetraphosphate + H2O <=> 2 ADP (R00125, EC 3.6.1.41). Catalysed by bis(5'-nucleosyl)-tetraphosphatase (symmetrical): apaH (NCTC12151_02652).
ATP => AMP. ATP + H2O <=> AMP + Diphosphate (R00087, EC 3.6.1.9). Catalysed by nucleoside triphosphate diphosphatase: mazG (NCTC12151_02417).
ATP => 3',5'-Cyclic AMP. ATP <=> 3',5'-Cyclic AMP + Diphosphate (R00089, EC 4.6.1.1). Catalysed by adenylate cyclase, class 1: NCTC12151_03569.
3',5'-Cyclic AMP => AMP. 3',5'-Cyclic AMP + H2O <=> AMP (R00191, EC 3.1.4.53). Catalysed by 3',5'-cyclic-AMP phosphodiesterase: cpdA (NCTC12151_02758).
ATP => dATP. ATP + Formate <=> dATP + CO2 + H2O (R11634, EC 1.1.98.6). Catalysed by ribonucleoside-triphosphate reductase (formate): nrdD (NCTC12151_02975).
GMP => IMP. IMP + Ammonia + NADP+ <=> GMP + NADPH + H+ (R01134, EC 1.7.1.7). Catalysed by GMP reductase: guaC (NCTC12151_02596).
Guanine => GMP. GMP + Diphosphate <=> Guanine + 5-Phospho-alpha-D-ribose 1-diphosphate (R01229, EC 2.4.2.22, 2.4.2.8). Catalysed by hypoxanthine phosphoribosyltransferase: hpt; xanthine phosphoribosyltransferase: gpt.
dGTP => dGMP. dGTP + H2O <=> dGMP + Diphosphate (R01855, EC 3.6.1.-). Catalysed by XTP/dITP diphosphohydrolase: rdgB (NCTC12151_00513).
dGMP <=> Deoxyguanosine. dGMP + H2O <=> Deoxyguanosine + Orthophosphate (R01968, EC 3.1.3.5, 3.1.3.89). Catalysed by 5'/3'-nucleotidase: surE_1, surE_2; 5'-deoxynucleotidase: yfbR.
dGMP <=> dGDP. ATP + dGMP <=> ADP + dGDP (R02090, EC 2.7.4.8). Catalysed by guanylate kinase: gmk.
N6-Succino-2-amino-2'-deoxyadenylate => dZMP. N6-Succino-2-amino-2'-deoxyadenylate <=> dZMP + Fumarate (R12851, EC 4.3.2.2). Catalysed by adenylosuccinate lyase: purB.
dZMP => dZDP. dZMP + ATP <=> dZDP + ADP (R12852, EC 2.7.4.8). Catalysed by guanylate kinase: gmk.
dZDP => dZTP. dZDP + ATP <=> dZTP + ADP (R12853, EC 2.7.4.6). Catalysed by nucleoside-diphosphate kinase: ndk.
Deoxyguanosine <=> Guanine. Deoxyguanosine + Orthophosphate <=> Guanine + 2-Deoxy-D-ribose 1-phosphate (R01969, EC 2.4.2.1). Catalysed by purine-nucleoside phosphorylase: xapA.
dGTP => Deoxyguanosine. dGTP + H2O <=> Deoxyguanosine + Triphosphate (R01856, EC 3.1.5.1). Catalysed by dGTPase: dgt (NCTC12151_02571).
GTP => GMP. GTP + H2O <=> GMP + Diphosphate (R00426, EC 3.6.1.9). Catalysed by nucleoside triphosphate diphosphatase: mazG.
GTP => Guanosine 3'-diphosphate 5'-triphosphate. ATP + GTP <=> AMP + Guanosine 3'-diphosphate 5'-triphosphate (R00429, EC 2.7.6.5). Catalysed by GTP pyrophosphokinase: relA (NCTC12151_02418); GTP diphosphokinase / guanosine-3',5'-bis(diphosphate) 3'-diphosphatase: spoT_1 (NCTC12151_00057).
Guanosine 3'-diphosphate 5'-triphosphate <=> Guanosine 3',5'-bis(diphosphate). Guanosine 3'-diphosphate 5'-triphosphate + H2O <=> Guanosine 3',5'-bis(diphosphate) + Orthophosphate (R03409, EC 3.6.1.11, 3.6.1.40). Catalysed by exopolyphosphatase / guanosine-5'-triphosphate,3'-diphosphate pyrophosphatase: ppx (NCTC12151_01481), gppA (NCTC12151_03597).
Guanosine 3',5'-bis(diphosphate) <=> GDP. Guanosine 3',5'-bis(diphosphate) + H2O <=> GDP + Diphosphate (R00336, EC 3.1.7.2). Catalysed by GTP diphosphokinase / guanosine-3',5'-bis(diphosphate) 3'-diphosphatase: spoT_1.
GTP => 3',5'-Cyclic GMP. GTP <=> 3',5'-Cyclic GMP + Diphosphate (R00434, EC 4.6.1.1). Catalysed by adenylate cyclase, class 1: NCTC12151_03569.
GTP => dGTP. GTP + Formate <=> dGTP + CO2 + H2O (R11633, EC 1.1.98.6). Catalysed by ribonucleoside-triphosphate reductase (formate): nrdD.
ITP => IDP. ITP + H2O <=> IDP + Orthophosphate (R00719, EC 3.6.1.73). Catalysed by inosine/xanthosine triphosphatase: yjjX (NCTC12151_02692).
IDP <=> ITP. ATP + IDP <=> ADP + ITP (R00722, EC 2.7.4.6). Catalysed by nucleoside-diphosphate kinase: ndk.
ITP => IMP. ITP + H2O <=> IMP + Diphosphate (R00720, EC 3.6.1.66). Catalysed by XTP/dITP diphosphohydrolase: rdgB; nucleoside triphosphate diphosphatase: mazG.
ADP-ribose => D-Ribose 5-phosphate. ADP-ribose + H2O <=> AMP + D-Ribose 5-phosphate (R01054, EC 3.6.1.13, 3.6.1.-). Catalysed by ADP-ribose diphosphatase: nudF (NCTC12151_02761); ADP compounds hydrolase: nudE (NCTC12151_00249).
alpha-D-Ribose 1-phosphate <=> D-Ribose 5-phosphate (R01057, EC 5.4.2.2, 5.4.2.7). Catalysed by phosphoglucomutase: pgm (NCTC12151_02203); phosphopentomutase: deoB (NCTC12151_02569).
XTP => Xanthosine 5'-phosphate. XTP + H2O <=> Xanthosine 5'-phosphate + Diphosphate (R02720, EC 3.6.1.66). Catalysed by XTP/dITP diphosphohydrolase: rdgB.
dIDP <=> dITP. ATP + dIDP <=> ADP + dITP (R03530, EC 2.7.4.6). Catalysed by nucleoside-diphosphate kinase: ndk.
dITP => 2'-Deoxyinosine 5'-phosphate. dITP + H2O <=> 2'-Deoxyinosine 5'-phosphate + Diphosphate (R03531, EC 3.6.1.66). Catalysed by XTP/dITP diphosphohydrolase: rdgB.
3'-AMP => Adenosine. 3'-AMP + H2O <=> Adenosine + Orthophosphate (R01562, EC 3.1.3.6). Catalysed by 5'/3'-nucleotidase: surE_1, surE_2.
Guanosine 3'-phosphate => Guanosine. Guanosine 3'-phosphate + H2O <=> Guanosine + Orthophosphate (R02148, EC 3.1.3.6). Catalysed by 5'/3'-nucleotidase: surE_1, surE_2.
Sulfate => Adenylyl sulfate. ATP + Sulfate <=> Diphosphate + Adenylyl sulfate (R00529, EC 2.7.7.4). Catalysed by sulfate adenylyltransferase subunit 1: cysN (NCTC12151_01224); sulfate adenylyltransferase subunit 2: cysD (NCTC12151_01223).
Adenylyl sulfate => 3'-Phosphoadenylyl sulfate. ATP + Adenylyl sulfate <=> ADP + 3'-Phosphoadenylyl sulfate (R00509, EC 2.7.1.25). Catalysed by adenylylsulfate kinase: cysC (NCTC12151_01225).

[Modules complete in this genome]
De novo purine biosynthesis, PRPP + glutamine => IMP (M00048)
Adenine ribonucleotide biosynthesis, IMP => ADP,ATP (M00049)
Guanine ribonucleotide biosynthesis, IMP => GDP,GTP (M00050)
Deoxyribonucleotide biosynthesis, ADP/GDP/CDP/UDP => dATP/dGTP/dCTP/dUTP (M00053)
PRPP biosynthesis, ribose-5P => PRPP (M00005)
